UMP biosynthesis via salvage pathway in Phytophthora infestans

Class: Pyrimidine metabolism. Proteins placed by automatic annotation (unreviewed entries).

Sub-pathway: UMP from uridine
Step 1 of 1: uridine/cytidine kinase (EC 2.7.1.48). Genes: GN244_ATG12356 (A0A833SJZ4)
  cytidine + ATP = CMP + ADP + H(+) [RHEA:24674]
  uridine + ATP = UMP + ADP + H(+) [RHEA:16825]

Not placed at a step:
Other members. Genes: GN244_ATG04899 (A0A833T568)
